A KEGG organism pathway
Organism: Lycium barbarum (goji berry) (Eukaryotes > Plants > Eudicots > Nightshade family)
Genes are placed on KEGG's reference pathway by orthology. The organism may not use every step.

[Reactions]
* Apigenin => Luteolin. Apigenin + [Reduced NADPH---hemoprotein reductase] + Oxygen <=> Luteolin + [Oxidized NADPH---hemoprotein reductase] + H2O (R06537, EC 1.14.14.81, 1.14.14.82). Catalysed by flavonoid 3'-monooxygenase: 132632867; flavonoid 3',5'-hydroxylase: 132600497.
* Kaempferol => Quercetin. Kaempferol + [Reduced NADPH---hemoprotein reductase] + Oxygen <=> Quercetin + [Oxidized NADPH---hemoprotein reductase] + H2O (R06538, EC 1.14.14.81, 1.14.14.82). Catalysed by flavonoid 3'-monooxygenase: 132632867; flavonoid 3',5'-hydroxylase: 132600497.
* Isoquercitrin => Rutin. Isoquercitrin + UDP-L-rhamnose <=> Rutin + UDP (R04900, EC 2.4.1.159). Catalysed by flavonol-3-O-glucoside L-rhamnosyltransferase: 132610527.
* Quercetin => Myricetin. Quercetin + [Reduced NADPH---hemoprotein reductase] + Oxygen <=> Myricetin + [Oxidized NADPH---hemoprotein reductase] + H2O (R10258, EC 1.14.14.81). Catalysed by flavonoid 3',5'-hydroxylase: 132600497.
* Kaempferol 3-O-glucoside => Kaempferol-3-O-rutinoside. Kaempferol 3-O-glucoside + UDP-L-rhamnose <=> Kaempferol-3-O-rutinoside + UDP (R12046, EC 2.4.1.159). Catalysed by flavonol-3-O-glucoside L-rhamnosyltransferase: 132610527.
* Kaempferol => Kaempferol-3-O-galactoside. Kaempferol + UDP-alpha-D-galactose <=> Kaempferol-3-O-galactoside + UDP (R06808, EC 2.4.1.234). Catalysed by kaempferol 3-O-beta-D-galactosyltransferase: 132602024.

The pathway described above: Flavone and flavonol biosynthesis - Lycium barbarum (goji berry)
KEGG pathway lbb00944
Class: Metabolism > Biosynthesis of other secondary metabolites
